Menaquinone biosynthesis in Jinshanibacter zhutongyuii CF-458

Genome GCF_004295645.1 (Gammaproteobacteria); 9 of 12 orthologous groups present.

- MenF, Isochorismate synthase (COG1169; EC 5.4.4.2): EKN56_RS05705 (WP_130590925.1, 437 aa)
  chorismate = isochorismate
- MenD, 2-succinyl-5-enolpyruvyl-6-hydroxy-3-cyclohexene-1-carboxylate synthase (COG1165; EC 2.2.1.9): EKN56_RS05665 (WP_130590919.1, 557 aa)
  isochorismate + 2-oxoglutarate + H(+) = 5-enolpyruvoyl-6-hydroxy-2-succinyl-cyclohex-3-ene-1-carboxylate + CO2
- MenH, 2-succinyl-6-hydroxy-2,4-cyclohexadiene-1-carboxylate synthase (COG0596; EC 4.2.99.20): EKN56_RS01580 (WP_130590204.1, 277 aa), EKN56_RS05660 (WP_130590918.1, 260 aa), EKN56_RS18900 (WP_130593203.1, 264 aa), EKN56_RS19885 (WP_130593377.1, 294 aa)
  5-enolpyruvoyl-6-hydroxy-2-succinyl-cyclohex-3-ene-1-carboxylate = (1R,6R)-6-hydroxy-2-succinyl-cyclohexa-2,4-diene-1-carboxylate + pyruvate
- MenC, O-succinylbenzoate synthase (COG1441; EC 4.2.1.113): EKN56_RS05650 (WP_130590916.1, 323 aa)
  (1R,6R)-6-hydroxy-2-succinyl-cyclohexa-2,4-diene-1-carboxylate = 2-succinylbenzoate + H2O
- MenE/FadK, O-succinylbenzoic acid-CoA ligase (COG0318; EC 6.2.1.26): EKN56_RS03785 (WP_130590588.1, 718 aa), EKN56_RS05645 (WP_130590915.1, 473 aa), EKN56_RS08820 (WP_130591436.1, 562 aa), EKN56_RS12480 (WP_130592075.1, 521 aa), EKN56_RS15325 (WP_130592587.1, 512 aa), EKN56_RS16240 (WP_246019854.1, 529 aa), EKN56_RS18235 (WP_130593102.1, 570 aa)
  2-succinylbenzoate + ATP + CoA = 2-succinylbenzoyl-CoA + AMP + diphosphate
- MenB, 1,4-dihydroxy-2-naphthoyl-CoA synthase (COG0447; EC 4.1.3.36): EKN56_RS05655 (WP_130590917.1, 285 aa)
  2-succinylbenzoyl-CoA + H(+) = 1,4-dihydroxy-2-naphthoyl-CoA + H2O
- FadM, 1,4-dihydroxy-2-naphthoyl-CoA hydrolase (COG0824; EC 3.1.2.28): EKN56_RS10645 (WP_130591766.1, 134 aa), EKN56_RS20555 (WP_130593498.1, 142 aa)
  1,4-dihydroxy-2-naphthoyl-CoA + H2O = 1,4-dihydroxy-2-naphthoate + CoA + H(+)
- MenA, 1,4-dihydroxy-2-naphthoate polyprenyltransferase (COG1575; EC 2.5.1.74): EKN56_RS00640 (WP_130590052.1, 305 aa)
  an all-trans-polyprenyl diphosphate + 1,4-dihydroxy-2-naphthoate + H(+) = a 2-demethylmenaquinol + CO2 + diphosphate
- MtnN, Futalosine hydrolase (COG0775; EC 3.2.2.26): EKN56_RS07820 (WP_130591258.1, 486 aa), EKN56_RS13465 (WP_130592251.1, 233 aa)
  futalosine + H2O = dehypoxanthine futalosine + hypoxanthine
Not found in this genome: MqnA (COG1427), Add (COG1816), MqnD (COG2107)
